Isopentenyl diphosphate biosynthesis via DXP pathway in Polynucleobacter campilacus

Class: Isoprenoid biosynthesis. Proteins placed by automatic annotation (unreviewed entries).

Sub-pathway: isopentenyl diphosphate from 1-deoxy-D-xylulose 5-phosphate
Step 1 of 6: 1-deoxy-D-xylulose-5-phosphate reductoisomerase (EC 1.1.1.267). Genes: dxr (CBI31_01110, A0A254PWG8)
  2-C-methyl-D-erythritol 4-phosphate + NADP(+) = 1-deoxy-D-xylulose 5-phosphate + NADPH + H(+) [RHEA:13717]
Step 2 of 6: 2-C-methyl-D-erythritol 4-phosphate cytidylyltransferase (EC 2.7.7.60). Genes: ispD (CBI31_09305, A0A254PQY8)
  2-C-methyl-D-erythritol 4-phosphate + CTP + H(+) = 4-CDP-2-C-methyl-D-erythritol + diphosphate [RHEA:13429]
Step 3 of 6: 4-(cytidine 5'-diphospho)-2-C-methyl-D-erythritol kinase (EC 2.7.1.148). Genes: ispE (CBI31_05600, A0A254PZ17)
  4-CDP-2-C-methyl-D-erythritol + ATP = 4-CDP-2-C-methyl-D-erythritol 2-phosphate + ADP + H(+) [RHEA:18437]
Step 4 of 6: 2-C-methyl-D-erythritol 2,4-cyclodiphosphate synthase (EC 4.6.1.12). Genes: ispF (CBI31_09300, A0A254PRI4)
  4-CDP-2-C-methyl-D-erythritol 2-phosphate = 2-C-methyl-D-erythritol 2,4-cyclic diphosphate + CMP [RHEA:23864]
Step 5 of 6: (E)-4-hydroxy-3-methylbut-2-enyl-diphosphate synthase (flavodoxin) (EC 1.17.7.3). Genes: ispG (CBI31_10105, A0A254PQK8)
  (2E)-4-hydroxy-3-methylbut-2-enyl diphosphate + oxidized [flavodoxin] + H2O + 2 H(+) = 2-C-methyl-D-erythritol 2,4-cyclic diphosphate + reduced [flavodoxin] [RHEA:43604]
Step 6 of 6: 4-hydroxy-3-methylbut-2-enyl diphosphate reductase (EC 1.17.7.4). Genes: ispH (CBI31_04680, A0A254PSW7)
  dimethylallyl diphosphate + 2 oxidized [2Fe-2S]-[ferredoxin] + H2O = (2E)-4-hydroxy-3-methylbut-2-enyl diphosphate + 2 reduced [2Fe-2S]-[ferredoxin] + 2 H(+) [RHEA:24825]
  isopentenyl diphosphate + 2 oxidized [2Fe-2S]-[ferredoxin] + H2O = (2E)-4-hydroxy-3-methylbut-2-enyl diphosphate + 2 reduced [2Fe-2S]-[ferredoxin] + 2 H(+) [RHEA:24488]
